Path2Models BMID000000141477: Ubiquinone and other terpenoid-quinone biosynthesis
Organism: Tuber melanosporum (strain Mel28)
11 reactions and 9 genes.
The model assigns no subsystems; reactions are grouped by the KEGG pathway of their KEGG reaction, so a group may be only a fragment of its pathway. Arrows are two-way because the pipeline did not curate directions.

- CO(2) + homogentisate <=> 3-(4-hydroxyphenyl)pyruvate + dioxygen in the intracellular. 4-Hydroxyphenylpyruvate:oxygen oxidoreductase (hydroxylating,decarboxylating) (EC 1.13.11.27), encoded by GSTUM_00000546001.
- 2-oxoglutarate + L-tyrosine zwitterion <=> 3-(4-hydroxyphenyl)pyruvate + L-glutamate in the intracellular. L-tyrosine:2-oxoglutarate aminotransferase (EC 2.6.1.1, 2.6.1.5, 2.6.1.57, 2.6.1.9), encoded by GSTUM_00008805001 or GSTUM_00003243001 or GSTUM_00006350001 or GSTUM_00008285001.
- H2O + 2-Polyprenyl-6-methoxy-1,4-benzoquinone <=> dioxygen + 2-Polyprenyl-6-methoxyphenol in the intracellular. R08773 (EC 1.14.13.-), encoded by GSTUM_00008757001.
- H2O + 2-hexaprenyl-6-methoxy-1,4-benzoquinone <=> dioxygen + 2-hexaprenyl-6-methoxyphenol in the intracellular. R04982 (EC 1.14.13.-), encoded by GSTUM_00008757001.
- H2O + NADP(+) + 2-Polyprenyl-3-methyl-5-hydroxy-6-methoxy-1,4-benzoquinone <=> H(+) + dioxygen + NADPH + 2-Polyprenyl-3-methyl-6-methoxy-1,4-benzoquinone in the intracellular. R08775 (EC 1.14.13.-), encoded by GSTUM_00011833001.
- S-adenosyl-L-homocysteine + 2-Polyprenyl-3-methyl-6-methoxy-1,4-benzoquinone <=> S-adenosyl-L-methionine + 2-Polyprenyl-6-methoxy-1,4-benzoquinone in the intracellular. R08774 (EC 2.1.1.201), encoded by GSTUM_00008344001.
- H(+) + S-adenosyl-L-homocysteine + 2-Hexaprenyl-3-methyl-6-methoxy-1,4-benzoquinone <=> S-adenosyl-L-methionine + 2-hexaprenyl-6-methoxy-1,4-benzoquinone in the intracellular. R04983 (EC 2.1.1.201), encoded by GSTUM_00008344001.
- H(+) + H2O + NADP(+) + 2-Hexaprenyl-3-methyl-5-hydroxy-6-methoxy-1,4-benzoquinone <=> H(+) + dioxygen + NADPH + 2-Hexaprenyl-3-methyl-6-methoxy-1,4-benzoquinone in the intracellular. R04984 (EC 1.14.13.-), encoded by GSTUM_00011833001.
- H(+) + diphosphate(3-) + 4-Hydroxy-3-polyprenylbenzoate <=> 4-hydroxybenzoate + all-trans-Polyprenyl diphosphate in the intracellular. Polyisopentenylpyrolinate:4-hydroxybenzoate nonaprenyltransferase (EC 2.5.1.-, 2.5.1.39), encoded by GSTUM_00000979001.
- all-trans-Hexaprenyl diphosphate + 4-hydroxybenzoate <=> diphosphate(3-) + 3-hexaprenyl-4-hydroxybenzoate in the intracellular. R05616 (EC 2.5.1.-, 2.5.1.39), encoded by GSTUM_00000979001.
- H(+) + diphosphate(3-) + nonaprenyl-4-hydroxybenzoate <=> 4-hydroxybenzoate + Solanesyl diphosphate in the intracellular. solanesyl-diphosphate:4-hydroxybenzoate nonaprenyltransferase (EC 2.5.1.39), encoded by GSTUM_00000979001.

Genes: GSTUM_00000979001, GSTUM_00000546001, GSTUM_00008805001, GSTUM_00003243001, GSTUM_00006350001, GSTUM_00008285001, GSTUM_00008757001, GSTUM_00008344001, GSTUM_00011833001